Riboflavin biosynthesis in Halarchaeum rubridurum

Class: Cofactor biosynthesis. Proteins placed by automatic annotation (unreviewed entries).

Sub-pathway: 2-hydroxy-3-oxobutyl phosphate from D-ribulose 5-phosphate
Step 1 of 1: 3,4-dihydroxy-2-butanone-4-phosphate synthase (EC 4.1.99.12). Genes: GCM10009017_04370 (A0A830FPB7)
  D-ribulose 5-phosphate = (2S)-2-hydroxy-3-oxobutyl phosphate + formate + H(+) [RHEA:18457]

Sub-pathway: riboflavin from 2-hydroxy-3-oxobutyl phosphate and 5-amino-6-(D-ribitylamino)uracil
Step 1 of 2: 6,7-dimethyl-8-ribityllumazine synthase (EC 2.5.1.78). Genes: ribH (GCM10009017_23530, A0A830G2P7)
  (2S)-2-hydroxy-3-oxobutyl phosphate + 5-amino-6-(D-ribitylamino)uracil = 6,7-dimethyl-8-(1-D-ribityl)lumazine + phosphate + 2 H2O + H(+) [RHEA:26152]

Not placed at a step:
Member: 2,5-diamino-6-(ribosylamino)-4(3H)-pyrimidinone 5'-phosphate reductase (EC 1.1.1.302). Genes: GCM10009017_13530 (A0A830FNP2)
  2,5-diamino-6-(1-D-ribitylamino)pyrimidin-4(3H)-one 5'-phosphate + NADP(+) = 2,5-diamino-6-(1-D-ribosylamino)pyrimidin-4(3H)-one 5'-phosphate + NADPH + H(+) [RHEA:27278]
  2,5-diamino-6-(1-D-ribitylamino)pyrimidin-4(3H)-one 5'-phosphate + NAD(+) = 2,5-diamino-6-(1-D-ribosylamino)pyrimidin-4(3H)-one 5'-phosphate + NADH + H(+) [RHEA:27274]
